Organism: Schrenkiella parvula
Source: MapMan bin assignment (PLAZA 5.0)

Genes assigned to this bin (2):
- Sp6g04040
- SpUn0051_0020

MapMan bin: RNA biosynthesis > RNA polymerase II-dependent transcription > transcription co-activation > MEDIATOR complex > tail module > component MED16
Identifier: 15.3.4.4.3.6
Parent bin: RNA biosynthesis > RNA polymerase II-dependent transcription > transcription co-activation > MEDIATOR complex > tail module
